EMBL GEMs Bordetella petrii DSM 12804: Putative Transporters
Organism: Bordetella petrii DSM 12804
3 reactions and 2 genes.
The model file names no subsystems; reactions are grouped by the subsystem or pathway that their identifiers have in BiGG, VMH, KEGG or MetaCyc, so a group may be only a fragment of its pathway.

1. Cyanate transport via proton symport
   Cyanate [extracellular space] + H+ [extracellular space] → Cyanate [cytosol] + H+ [cytosol]
   Genes: WP_012250769.1

2. D-galactarte transport via proton symport, reversible
   D-Galactarate [extracellular space] + H+ [extracellular space] ⇌ D-Galactarate [cytosol] + H+ [cytosol]

3. 3-(3-hydroxyphenyl)propionate transport via proton symport, reversible
   3-(3-hydroxy-phenyl)propionate [extracellular space] + H+ [extracellular space] ⇌ 3-(3-hydroxy-phenyl)propionate [cytosol] + H+ [cytosol]
   Genes: WP_012248763.1

Genes: WP_012250769.1, WP_012248763.1